Oxidative phosphorylation in Sulfurimonas autotrophica DSM 16294

Class: Energy metabolism. Proteins placed by automatic annotation (unreviewed entries).

Member: cytochrome-c oxidase (EC 7.1.1.9). Genes: Saut_1965 (E0UR52)
  4 Fe(II)-[cytochrome c] + O2 + 8 H(+)(in) = 4 Fe(III)-[cytochrome c] + 2 H2O + 4 H(+)(out) [RHEA:11436]
Other members. Genes: Saut_1962 (E0UR49)
